L-methionine biosynthesis via de novo pathway in Rubrivivax rivuli

Class: Amino-acid biosynthesis. Proteins placed by automatic annotation (unreviewed entries).

Sub-pathway: L-homoserine from L-aspartate
Step 1 of 3: aspartate kinase (EC 2.7.2.4). Genes: EOE66_15940 (A0A437RFV7)
  L-aspartate + ATP = 4-phospho-L-aspartate + ADP [RHEA:23776]
Step 2 of 3: aspartate-semialdehyde dehydrogenase (EC 1.2.1.11). Genes: asd (EOE66_18360, A0A437RCY7)
  L-aspartate 4-semialdehyde + phosphate + NADP(+) = 4-phospho-L-aspartate + NADPH + H(+) [RHEA:24284]

Sub-pathway: O-succinyl-L-homoserine from L-homoserine
Step 1 of 1: homoserine O-succinyltransferase (EC 2.3.1.46). Genes: metXS (EOE66_00965, A0A437RQW7)
  L-homoserine + succinyl-CoA = O-succinyl-L-homoserine + CoA [RHEA:22008]

Sub-pathway: L-homocysteine from O-succinyl-L-homoserine
Step 1 of 1. Genes: metZ (EOE66_18415, A0A437RD00)
  O-succinyl-L-homoserine + hydrogen sulfide = L-homocysteine + succinate [RHEA:27826]

Sub-pathway: L-methionine from L-homocysteine (MetH route)
Step 1 of 1: methionine synthase (EC 2.1.1.13). Genes: EOE66_03865 (A0A437RSI5)
  (6S)-5-methyl-5,6,7,8-tetrahydrofolate + L-homocysteine = (6S)-5,6,7,8-tetrahydrofolate + L-methionine [RHEA:11172]

Not placed at a step:
Other members. Genes: EOE66_11510 (A0A437RI50)
